Organism: Salvia miltiorrhiza Bunge
Source: RedsageCyc enzyme list, placed on PMN pathways by enzyme name (computationally predicted pathway/genome database)

Reaction steps:
1. chorismate => prephenate (EC 5.4.99.5)
   enzyme: chorismate mutase, encoded by SMIL_00001127, SMIL_00003944, SMIL_00028801
2. prephenate + L-glutamate <=> L-arogenate + 2-oxoglutarate (EC 2.6.1.79)
   no enzyme is linked to this step in the database
3. H+ + L-arogenate => CO2 + H2O + L-phenylalanine (EC 4.2.1.91)
   enzyme: arogenate dehydratase, encoded by SMIL_00025534, SMIL_00001027, SMIL_00009471, SMIL_00009472, SMIL_00016859, SMIL_00025455
4. L-arogenate + NADP+ => L-tyrosine + CO2 + NADPH (EC 1.3.1.78)
   enzyme: arogenate dehydrogenase, encoded by SMIL_00003090, SMIL_00013084
   follows step 2

Genes (11): SMIL_00001127, SMIL_00003944, SMIL_00028801, SMIL_00025534, SMIL_00001027, SMIL_00009471, SMIL_00009472, SMIL_00016859, SMIL_00025455, SMIL_00003090, SMIL_00013084

This is the pathway superpathway of L-phenylalanine and L-tyrosine biosynthesis

Identifier: PWY-3481
Pathway class: Amino Acid Biosynthesis
Sub-pathways: L-phenylalanine biosynthesis II; L-tyrosine biosynthesis II
Evidence in the reference record: computational

Summary (from the reference record of this pathway):
The three aromatic amino acids tryptophan, tyrosine, and phenylalanine are all derived from a common precursor chorismate. In tyrosine and phenylalanine biosynthesis, chorismate is first converted to an intermediate prephenate. There are two possible routes to synthesize phenylalanine or tyrosine from the intermediate prephenate: 1) via arogenate by the activity of prephenate aminotransferase, illustrated here, or 2) via phenylpyruvate by the activity of prephenate dehydratase for phenylalanine synthesis, or via hydroxyphenylpyruvate by the activity of prephenate dehydrogenase for tyrosine synthesis. The latter route has been confirmed in many microorganisms including E.coli and yeast. In fact, the two alternative routes have been reported co-exist in microorganisms. However, compiling evidence suggests that many plants may only employ the arogenate route for phenylalanine and tyrosine synthesis. There is so far no sound evidence support the other route in plants.
